# Folate biosynthesis - Candidatus Rickettsiella viridis
KEGG pathway rvi00790
Organism: Candidatus Rickettsiella viridis (Prokaryotes > Bacteria > other Gammaproteobacteria > Rickettsiella)
Projected from a reference pathway through KEGG orthologs, so not all of it need apply to this organism.
Class: Metabolism > Metabolism of cofactors and vitamins

## Tetrahydrofolate biosynthesis, GTP => THF (module M00126, partly present)
(1) GTP => Formamidopyrimidine nucleoside triphosphate. GTP + H2O <=> Formamidopyrimidine nucleoside triphosphate (R00428, EC 3.5.4.16). Catalysed by GTP cyclohydrolase IA: folE (RVIR1_07610).
(2) Formamidopyrimidine nucleoside triphosphate => 2,5-Diaminopyrimidine nucleoside triphosphate. Formamidopyrimidine nucleoside triphosphate + H2O <=> 2,5-Diaminopyrimidine nucleoside triphosphate + Formate (R05046, EC 3.5.4.16). Catalysed by GTP cyclohydrolase IA: folE.
(3) 2,5-Diaminopyrimidine nucleoside triphosphate <=> 2,5-Diamino-6-(5'-triphosphoryl-3',4'-trihydroxy-2'-oxopentyl)-amino-4-oxopyrimidine (R05048, EC 3.5.4.16). Catalysed by GTP cyclohydrolase IA: folE.
(4) 2,5-Diamino-6-(5'-triphosphoryl-3',4'-trihydroxy-2'-oxopentyl)-amino-4-oxopyrimidine => 7,8-Dihydroneopterin 3'-triphosphate. 7,8-Dihydroneopterin 3'-triphosphate + H2O <=> 2,5-Diamino-6-(5'-triphosphoryl-3',4'-trihydroxy-2'-oxopentyl)-amino-4-oxopyrimidine (R04639, EC 3.5.4.16). Catalysed by GTP cyclohydrolase IA: folE.
(5) 7,8-Dihydroneopterin 3'-triphosphate => Dihydroneopterin phosphate. Reaction R04638. No gene is listed for this step.
(6) Dihydroneopterin phosphate => 7,8-Dihydroneopterin. Reaction R04621. No gene is listed for this step.
(7) 7,8-Dihydroneopterin => 6-(Hydroxymethyl)-7,8-dihydropterin. 7,8-Dihydroneopterin <=> Glycolaldehyde + 6-(Hydroxymethyl)-7,8-dihydropterin (R03504, EC 4.1.2.25). Catalysed by 7,8-dihydroneopterin aldolase/epimerase/oxygenase: folB (RVIR1_01170).
(8) 6-(Hydroxymethyl)-7,8-dihydropterin => 6-Hydroxymethyl-7,8-dihydropterin diphosphate. ATP + 6-(Hydroxymethyl)-7,8-dihydropterin <=> AMP + 6-Hydroxymethyl-7,8-dihydropterin diphosphate (R03503, EC 2.7.6.3). Catalysed by 2-amino-4-hydroxy-6-hydroxymethyldihydropteridine diphosphokinase / dihydropteroate synthase: folKP (RVIR1_03670).
(9) From the product of step 7: 6-(Hydroxymethyl)-7,8-dihydropterin => Dihydropteroate. 6-(Hydroxymethyl)-7,8-dihydropterin + 4-Aminobenzoate <=> Dihydropteroate + H2O (R03066, EC 2.5.1.15). Catalysed by 2-amino-4-hydroxy-6-hydroxymethyldihydropteridine diphosphokinase / dihydropteroate synthase: folKP.
(10) From the product of step 8: 6-Hydroxymethyl-7,8-dihydropterin diphosphate => Dihydropteroate. 6-Hydroxymethyl-7,8-dihydropterin diphosphate + 4-Aminobenzoate <=> Diphosphate + Dihydropteroate (R03067, EC 2.5.1.15). Catalysed by 2-amino-4-hydroxy-6-hydroxymethyldihydropteridine diphosphokinase / dihydropteroate synthase: folKP.
(11) Dihydropteroate => Dihydrofolate. ATP + Dihydropteroate + L-Glutamate <=> ADP + Orthophosphate + Dihydrofolate (R02237, EC 6.3.2.12, 6.3.2.17). Catalysed by dihydrofolate synthase / folylpolyglutamate synthase: folC (RVIR1_07810).
(12) Dihydrofolate <=> Tetrahydrofolate. Reaction R00936 or R00939. No gene is listed for this step.

## Further reactions
- GTP => 2,5-Diamino-6-(5-phospho-D-ribosylamino)pyrimidin-4(3H)-one. GTP + 4 H2O <=> Formate + 2,5-Diamino-6-(5-phospho-D-ribosylamino)pyrimidin-4(3H)-one + 2 Orthophosphate (R00425, EC 3.5.4.25). Catalysed by 3,4-dihydroxy 2-butanone 4-phosphate synthase / GTP cyclohydrolase II: ribBA (RVIR1_03080).
- 7,8-Dihydroneopterin => 7,8-Dihydroxanthopterin. 7,8-Dihydroneopterin + Oxygen <=> 7,8-Dihydroxanthopterin + Formate + Glycolaldehyde (R11037, EC 1.13.11.81). Catalysed by 7,8-dihydroneopterin aldolase/epimerase/oxygenase: folB.
- 7,8-Dihydroneopterin <=> 7,8-Dihydromonapterin (R11073, EC 5.1.99.8). Catalysed by 7,8-dihydroneopterin aldolase/epimerase/oxygenase: folB.
- Tetrahydrofolate <=> THF-L-glutamate. ATP + Tetrahydrofolate + L-Glutamate <=> ADP + Orthophosphate + THF-L-glutamate (R00942, EC 6.3.2.17). Catalysed by dihydrofolate synthase / folylpolyglutamate synthase: folC.
- 7,8-Dihydrobiopterin => Tetrahydrobiopterin. Tetrahydrobiopterin + NADP+ <=> 7,8-Dihydrobiopterin + NADPH + H+ (R11765, EC 1.5.1.33). Catalysed by pteridine reductase: RVIR1_06010.
- Biopterin => Tetrahydrobiopterin. Tetrahydrobiopterin + 2 NADP+ <=> Biopterin + 2 NADPH + 2 H+ (R01812, EC 1.5.1.33). Catalysed by pteridine reductase: RVIR1_06010.
- Biopterin => 7,8-Dihydrobiopterin. 7,8-Dihydrobiopterin + NADP+ <=> Biopterin + NADPH + H+ (R12644, EC 1.5.1.33). Catalysed by pteridine reductase: RVIR1_06010.
- THF-polyglutamate <=> THF-polyglutamate. ATP + THF-polyglutamate(n) + L-Glutamate <=> ADP + Orthophosphate + THF-polyglutamate(n+1) (R04241, EC 6.3.2.17). Catalysed by dihydrofolate synthase / folylpolyglutamate synthase: folC.
